Glycerolipid metabolism in Vibrio tasmaniensis LGP32
Subsystem of EMBL GEMs Vibrio tasmaniensis LGP32, a genome-scale metabolic model of Vibrio tasmaniensis LGP32. It holds 3 reactions and 5 genes.
The model file names no subsystems; reactions are grouped by the subsystem or pathway that their identifiers have in BiGG, VMH, KEGG or MetaCyc, so a group may be only a fragment of its pathway.

reaction | equation | compartment | EC | gene rule | PMID
ALCD19y: Alcohol dehydrogenase  glycerol  NADP | D-Glyceraldehyde + H+ + NADPH → Glycerol + NADP+ | cytosol | 1.1.1.72 | WP_012600997.1 or WP_012601001.1 | -
DHAK: Dihydroxyacetone kinase | ATP + Dihydroxyacetone → ADP + Dihydroxyacetone phosphate + H+ | cytosol | 2.7.1.29 | WP_012600412.1 | -
GLYALDDr: D-Glyceraldehyde dehydrogenase | D-Glyceraldehyde + H2O + NAD+ → (R)-Glycerate + 2 H+ + NADH | cytosol | 1.2.1.3 | WP_012601131.1 or WP_012603951.1 | -